Ribosome - Nitrosomonas europaea
KEGG pathway neu03010
Organism: Nitrosomonas europaea (Prokaryotes > Bacteria > Betaproteobacteria > Nitrosomonas)
Projected from a reference pathway through KEGG orthologs, so not all of it need apply to this organism.
Class: Genetic Information Processing > Translation

Genes
* rpsA (NE1962): Ribosomal protein S1:S1 RNA binding domain [K02945]
* rpsB (NE1718): Ribosomal protein S2 [K02967]
* rpsC (NE0407): Ribosomal protein S3:Type 2 KH domain:KH domain [K02982]
* rpsD (NE0425): Ribosomal protein S4:S4 domain [K02986]
* rps4 (NE2143): Ribosomal protein S4:S4 domain [K02986]
* rpsE (NE0418): Ribosomal protein S5 [K02988]
* rpsF (NE0198): Ribosomal protein S6 [K02990]
* rpsG (NE2054): Ribosomal protein S7 [K02992]
* rpsH (NE0415): Ribosomal protein S8 [K02994]
* rpsI (NE1483): Ribosomal protein S9 [K02996]
* rpsJ (NE0400): Ribosomal protein S10 [K02946]
* rpsK (NE0424): Ribosomal protein S11 [K02948]
* rpsL (NE2055): Ribosomal protein S12 [K02950]
* rpsM (NE0423): Ribosomal protein S13 [K02952]
* NE0414: Ribosomal protein S14 [K02954]
* rpsO (NE0173): Ribosomal protein S15 [K02956]
* rpsP (NE1671): Ribosomal protein S16 [K02959]
* NE0410: Ribosomal protein S17 [K02961]
* rpsR (NE0196): Ribosomal protein S18 [K02963]
* rpsS (NE0405): Ribosomal protein S19 [K02965]
* rpsT (NE2340): Ribosomal protein S20 [K02968]
* rpsU (NE0226): Ribosomal protein S21 [K02970]
* rplA (NE2049): Ribosomal protein L1 [K02863]
* NE0404: Ribosomal protein L2 [K02886]
* rplC (NE0401): Ribosomal protein L3 [K02906]
* rplD (NE0402): Ribosomal protein L4/L1e [K02926]
* NE0413: Ribosomal protein L5:Mitochondrial ribosomal protein L5 [K02931]
* rplF (NE0416): Ribosomal protein L6 [K02933]
* rplL (NE2047): Ribosomal protein L7/L12 C-terminal domain [K02935]
* rplI (NE0195): Ribosomal protein L9 [K02939]
* rplJ (NE2048): Ribosomal protein L10 [K02864]
* rplK (NE2050): Ribosomal protein L11 [K02867]
* rplM (NE1484): Ribosomal protein L13 [K02871]
* NE0411: Ribosomal protein L14b/L23e family [K02874]
* NE0420: Ribosomal protein L15 [K02876]
* rplP (NE0408): Ribosomal protein L16 [K02878]
* NE0427: Ribosomal protein L17 [K02879]
* rplR (NE0417): Ribosomal protein L18P/L5E:Ribosomal protein L18 [K02881]
* rplS (NE1674): Ribosomal protein L19 [K02884]
* rplT (NE0955): Ribosomal protein L20 [K02887]
* rplU (NE1293): Ribosomal protein L21 [K02888]
* rplV (NE0406): Ribosomal protein L22p / L17e [K02890]
* rplW (NE0403): Ribosomal L23 protein [K02892]
* rplX (NE0412): Ribosomal protein L24/bacterial NUSG:Ribosomal protein L24 [K02895]
* rplY (NE1825): Ribosomal protein L25 [K02897]
* rpmA (NE1292): Ribosomal protein L27 [K02899]
* rpmB (NE1465): Ribosomal protein L28 [K02902]
* rpmC (NE0409): Ribosomal protein L29 [K02904]
* rpmD (NE0419): Ribosomal protein L30 [K02907]
* rpmE (NE1036): Ribosomal protein L31 [K02909]
* rpmF (NE1644): probable 50S ribosomal subunit protein L32 [K02911]
* rpmG (NE1466): Ribosomal protein L33 [K02913]
* rpmH (NE0390): Ribosomal protein L34 [K02914]
* rpmI (NE0956): Ribosomal protein L35 [K02916]
* 16S_rRNA (RNA_45): 16S ribosomal RNA [K01977]
* 23S_rRNA (RNA_46): 23S ribosomal RNA [K01980]
* rrnA (RNA_42): rRNA operon [K01977, K01980]
* 5S_rRNA (RNA_44): 5S ribosomal RNA [K01985]
